Pathway: Chloroalkane and chloroalkene degradation - Hymenobacter nivis
KEGG pathway hnv00625
Organism: Hymenobacter nivis (Prokaryotes > Bacteria > Bacteroidota > Hymenobacter)
The steps and any description are KEGG's general ones. This genome's genes are matched to them by orthology.
Only part of this genome's gene assignments is listed here.
Class: Metabolism > Xenobiotics biodegradation and metabolism

## Reactions
Chloroacetaldehyde => Chloroacetic acid. Chloroacetaldehyde + NAD+ + H2O <=> Chloroacetic acid + NADH + H+ (R05286, EC 1.2.1.3). Catalysed by aldehyde dehydrogenase (NAD+): DDQ68_17815.
trans-3-Chloroallyl aldehyde => trans-3-Chloroacrylic acid. trans-3-Chloroallyl aldehyde + H2O <=> trans-3-Chloroacrylic acid + 2 H+ (R05237, EC 1.2.1.3). Catalysed by aldehyde dehydrogenase (NAD+): DDQ68_17815.
cis-3-Chloroallyl aldehyde => cis-3-Chloroacrylic acid. cis-3-Chloroallyl aldehyde + H2O <=> cis-3-Chloroacrylic acid + 2 H+ (R05238, EC 1.2.1.3). Catalysed by aldehyde dehydrogenase (NAD+): DDQ68_17815.
